Coenzyme metabolism > molybdenum cofactor biosynthesis > modification > molybdopterin sulfurase (ABA3)
Triticum turgidum, MapMan bin assignment (PLAZA 5.0)

Identifier: 7.1.4.1
Parent bin: Coenzyme metabolism > molybdenum cofactor biosynthesis > modification

Genes assigned to this bin (2):
- TRITD7Av1G249480
- TRITD7Bv1G198170
